N-acetylmuramate degradation in Flavobacterium microcysteis

Class: Amino-sugar metabolism. Proteins placed by automatic annotation (unreviewed entries).

Member: N-acetylmuramic acid 6-phosphate etherase (EC 4.2.1.126). Genes: murQ (FJA49_12615, A0A501Q439)
  N-acetyl-D-muramate 6-phosphate + H2O = N-acetyl-D-glucosamine 6-phosphate + (R)-lactate [RHEA:26410]
